Organism: Fontisphaera persica B-154, genome GCF_024832785.1 (Verrucomicrobiota); 3 of 7 orthologous groups of one pathway present.

- Dut2, Dimeric dUTPase (COG4508; EC 3.6.1.23): NXS98_RS17250 (WP_283848197.1, 126 aa)
  dUTP + H2O = dUMP + diphosphate + H(+)
- ThyA, Thymidylate synthase (COG0207; EC 2.1.1.45): NXS98_RS10300 (WP_283844881.1, 264 aa)
  dUMP + (6R)-5,10-methylene-5,6,7,8-tetrahydrofolate = 7,8-dihydrofolate + dTMP
- Tmk, Thymidylate kinase (COG0125; EC 2.7.4.9): NXS98_RS05740 (WP_283847519.1, 263 aa), NXS98_RS05745 (WP_283847520.1, 232 aa), NXS98_RS17500 (WP_283846349.1, 213 aa)
  dTMP + ATP = dTDP + ADP
Not found in this genome: NrdD (COG1328), Dcd (COG0717), Dut (COG0756), ThyX (COG1351)

Pathway or system: Thymidylate biosynthesis.
